PpGpp biosynthesis in Candidatus Hakubella thermalkaliphila

Class: Purine metabolism. Proteins placed by automatic annotation (unreviewed entries).

Sub-pathway: ppGpp from GTP
Step 1 of 2: GTP diphosphokinase (EC 2.7.6.5). Genes: HKBW3S34_01592 (A0A6V8PDA8)
  GTP + ATP = guanosine 3'-diphosphate 5'-triphosphate + AMP [RHEA:22088]
